N-acetylneuraminate degradation in Faecalicatena contorta

Class: Amino-sugar metabolism. Proteins placed by automatic annotation (unreviewed entries).

Sub-pathway: D-fructose 6-phosphate from N-acetylneuraminate
Step 3 of 5: N-acylglucosamine-6-phosphate 2-epimerase (EC 5.1.3.9). Genes: nanE (SAMN05216529_111136, A0A315ZST2)
  an N-acyl-D-glucosamine 6-phosphate = an N-acyl-D-mannosamine 6-phosphate [RHEA:23932]
Step 5 of 5: glucosamine-6-phosphate deaminase (EC 3.5.99.6). Genes: nagB (SAMN05216529_12511, A0A315ZNS6), nagB (SAMN05216529_11924, A0A315ZPH6)
  alpha-D-glucosamine 6-phosphate + H2O = beta-D-fructose 6-phosphate + NH4(+) [RHEA:12172]
